Drg2
Organism: Mus musculus (translated from human by orthology)
Evidence: text mining, prediction, high-throughput screens or automatic expansion of pathway diagrams; not curated as such by hand
Identifier: Q9QXB9
Protein name: Developmentally-regulated GTP-binding protein 2

Text-mined or predicted regulation:
Gli1 (Transcription activator GLI1) induces transcription of Drg2 [TFactS, DoRothEA confidence D; PMID 11719506]
Transcription factors without a cited paper, each regulates transcription of Drg2: Cebpa, Ctcf, Ets1, Fos, Foxa1, Hnf4a, Stat1, Tfap2c [PAZAR, DoRothEA confidence D]; E2f4 [ARACNe-GTEx, PAZAR, DoRothEA confidence D]